Organism: Pan troglodytes

Receptors in cell-cell communication lists:
- PRLR: listed by ConnectomeDB2025; inferred from the human pair; PMID 22325776

Ligand: PRL